Pinene, camphor and geraniol degradation - Acinetobacter chenhuanii
KEGG pathway achu00907
Organism: Acinetobacter chenhuanii (Prokaryotes > Bacteria > other Gammaproteobacteria > Acinetobacter)
Genes are placed on KEGG's reference pathway by orthology. The organism may not use every step.
Only part of this genome's gene assignments is listed here.
Class: Metabolism > Metabolism of terpenoids and polyketides

Reactions
* 7-Methyl-3-oxo-6-octenoyl-CoA => 5-Methylhex-4-enoyl-CoA. 7-Methyl-3-oxo-6-octenoyl-CoA + CoA <=> 5-Methylhex-4-enoyl-CoA + Acetyl-CoA (R08091, EC 2.3.1.16). Catalysed by acetyl-CoA acyltransferase: fadA (ABLB96_04185).
* (2E)-5-Methylhexa-2,4-dienoyl-CoA => 3-Hydroxy-5-methylhex-4-enoyl-CoA. (2E)-5-Methylhexa-2,4-dienoyl-CoA + H2O <=> 3-Hydroxy-5-methylhex-4-enoyl-CoA (R08093, EC 4.2.1.17). Catalysed by 3-hydroxyacyl-CoA dehydrogenase / enoyl-CoA hydratase / 3-hydroxybutyryl-CoA epimerase: ABLB96_17890; 3-hydroxyacyl-CoA dehydrogenase / enoyl-CoA hydratase / 3-hydroxybutyryl-CoA epimerase / enoyl-CoA isomerase: fadB (ABLB96_04190).
* 3-Hydroxy-5-methylhex-4-enoyl-CoA => 5-Methyl-3-oxo-4-hexenoyl-CoA. 3-Hydroxy-5-methylhex-4-enoyl-CoA + NAD+ <=> 5-Methyl-3-oxo-4-hexenoyl-CoA + NADH + H+ (R08094, EC 1.1.1.35). Catalysed by 3-hydroxyacyl-CoA dehydrogenase / enoyl-CoA hydratase / 3-hydroxybutyryl-CoA epimerase: ABLB96_17890; 3-hydroxyacyl-CoA dehydrogenase / enoyl-CoA hydratase / 3-hydroxybutyryl-CoA epimerase / enoyl-CoA isomerase: fadB.
* 5-Methyl-3-oxo-4-hexenoyl-CoA => 3-Methylcrotonyl-CoA. 5-Methyl-3-oxo-4-hexenoyl-CoA + CoA <=> 3-Methylcrotonyl-CoA + Acetyl-CoA (R08095, EC 2.3.1.16). Catalysed by acetyl-CoA acyltransferase: fadA.
* cis-2-Methyl-5-isopropylhexa-2,5-dienoyl-CoA => 3-Hydroxy-2,6-dimethyl-5-methylene-heptanoyl-CoA. cis-2-Methyl-5-isopropylhexa-2,5-dienoyl-CoA + H2O <=> 3-Hydroxy-2,6-dimethyl-5-methylene-heptanoyl-CoA (R06411, EC 4.2.1.17). Catalysed by 3-hydroxyacyl-CoA dehydrogenase / enoyl-CoA hydratase / 3-hydroxybutyryl-CoA epimerase: ABLB96_17890; 3-hydroxyacyl-CoA dehydrogenase / enoyl-CoA hydratase / 3-hydroxybutyryl-CoA epimerase / enoyl-CoA isomerase: fadB.
* trans-2-Methyl-5-isopropylhexa-2,5-dienoyl-CoA => 3-Hydroxy-2,6-dimethyl-5-methylene-heptanoyl-CoA. trans-2-Methyl-5-isopropylhexa-2,5-dienoyl-CoA + H2O <=> 3-Hydroxy-2,6-dimethyl-5-methylene-heptanoyl-CoA (R06412, EC 4.2.1.17). Catalysed by 3-hydroxyacyl-CoA dehydrogenase / enoyl-CoA hydratase / 3-hydroxybutyryl-CoA epimerase: ABLB96_17890; 3-hydroxyacyl-CoA dehydrogenase / enoyl-CoA hydratase / 3-hydroxybutyryl-CoA epimerase / enoyl-CoA isomerase: fadB.
